# Protein export - Thermoplasma acidophilum
KEGG pathway tac03060
Organism: Thermoplasma acidophilum (Prokaryotes > Archaea > Thermoplasmatota > Thermoplasma)
Genes are placed on KEGG's reference pathway by orthology. The organism may not use every step.
Class: Genetic Information Processing > Folding, sorting and degradation

[Genes]
  Ta1248: protein translocase SEC61 (secY), subunit alpha related protein [K03076]
  Ta0515: probable signal recognition particle protein [K03106; EC 3.6.5.4]
  Ta1077: probable signal recognition particle protein [K03110]
  Ta1426: hypothetical protein [K07342]
  Ta0437: arsenite translocating ATPase (ASNA1) related protein [K01551; EC 7.3.2.7, 7.3.-.-]
  Ta1225: conserved hypothetical membrane protein [K03118]
  Ta0151: conserved hypothetical protein [K13280; EC 3.4.21.89]
  Ta0378: conserved hypothetical membrane protein [K13280; EC 3.4.21.89]
